MapMan bin: Photosynthesis > photophosphorylation > photosystem II > photosynthetic acclimation > non-photochemical quenching (NPQ) > qE/qZ-type quenching > regulatory protein (DLDG1)
Species: Medicago truncatula
Database: MapMan bin assignment (PLAZA 5.0)
Identifier: 1.1.1.5.3.1.5
Parent bin: Photosynthesis > photophosphorylation > photosystem II > photosynthetic acclimation > non-photochemical quenching (NPQ) > qE/qZ-type quenching

Genes assigned to this bin (1):
- Medtr6g093210
